MapMan bin: Protein homeostasis > ubiquitin-proteasome system > ubiquitin-fold protein conjugation > SUMO conjugation (sumoylation) > SUMO chain-forming-ligase E4 enzyme (PIAL)
Species: Hordeum vulgare
Database: MapMan bin assignment (PLAZA 5.0)
Identifier: 19.2.2.2.5
Parent bin: Protein homeostasis > ubiquitin-proteasome system > ubiquitin-fold protein conjugation > SUMO conjugation (sumoylation)

Genes assigned to this bin (1):
- Horvu_MOREX_7H01G138500
